# Galactose metabolism - Anaerosinus gibii
KEGG pathway sgbi00052
Organism: Anaerosinus gibii (Prokaryotes > Bacteria > other Bacillota > Anaerosinus)
The steps and any description are KEGG's general ones. This genome's genes are matched to them by orthology.
Only part of this genome's gene assignments is listed here.
Class: Metabolism > Carbohydrate metabolism

Reactions:
- UDP-alpha-D-galactose <=> UDP-glucose. UDP-glucose <=> UDP-alpha-D-galactose (R00291, EC 5.1.3.2). Catalysed by UDP-glucose 4-epimerase: P3F81_01890, galE (P3F81_11535).
- D-Tagatose 6-phosphate <=> D-Tagatose 1,6-bisphosphate. D-Tagatose 6-phosphate + ATP <=> D-Tagatose 1,6-bisphosphate + ADP (R03236, EC 2.7.1.11). Catalysed by 6-phosphofructokinase 1: pfkA (P3F81_09580), pfkA (P3F81_09685); ATP-dependent phosphofructokinase / diphosphate-dependent phosphofructokinase: pfp (P3F81_09435).
- D-Tagatose 6-phosphate <=> D-Tagatose 1,6-bisphosphate. CTP + D-Tagatose 6-phosphate <=> CDP + D-Tagatose 1,6-bisphosphate (R03237, EC 2.7.1.11). Catalysed by 6-phosphofructokinase 1: pfkA.
- D-Tagatose 6-phosphate <=> D-Tagatose 1,6-bisphosphate. UTP + D-Tagatose 6-phosphate <=> UDP + D-Tagatose 1,6-bisphosphate (R03238, EC 2.7.1.11). Catalysed by 6-phosphofructokinase 1: pfkA.
- D-Tagatose 6-phosphate <=> D-Tagatose 1,6-bisphosphate. ITP + D-Tagatose 6-phosphate <=> IDP + D-Tagatose 1,6-bisphosphate (R03239, EC 2.7.1.11). Catalysed by 6-phosphofructokinase 1: pfkA.
- Galactitol => Galactitol 1-phosphate. Galactitol + Protein N(pi)-phospho-L-histidine <=> Galactitol 1-phosphate + Protein histidine (R05570, EC 2.7.1.200). Catalysed by galactitol PTS system EIIA component: P3F81_10625; galactitol PTS system EIIB component: P3F81_10620.
- alpha-D-Glucose <=> alpha-D-Glucose 6-phosphate. ATP + alpha-D-Glucose <=> ADP + alpha-D-Glucose 6-phosphate (R01786, EC 2.7.1.1). Catalysed by hexokinase: P3F81_02640.
- D-Glucose 1-phosphate <=> UDP-glucose. UTP + D-Glucose 1-phosphate <=> Diphosphate + UDP-glucose (R00289, EC 2.7.7.9). Catalysed by UTP--glucose-1-phosphate uridylyltransferase: galU (P3F81_01905).
- D-Glucose 1-phosphate <=> alpha-D-Glucose 6-phosphate (R00959, EC 5.4.2.2). Catalysed by phosphomannomutase / phosphoglucomutase: P3F81_02030.
